Organism: Neonectria ditissima. Proteins placed by automatic annotation (unreviewed entries).

Sub-pathway: betaine aldehyde from choline (monooxygenase route)
Step 1 of 1: choline monooxygenase (EC 1.14.15.7). Genes: AK830_g9985 (A0A0P7AQZ0), AK830_g12487 (A0A0P7B5B5), AK830_g5506 (A0A0P7BKN9), AK830_g2742 (A0A0P7BSW2)
  choline + 2 reduced [2Fe-2S]-[ferredoxin] + O2 + 2 H(+) = betaine aldehyde hydrate + 2 oxidized [2Fe-2S]-[ferredoxin] + H2O [RHEA:17769]

Pathway: betaine biosynthesis via choline pathway (amine and polyamine biosynthesis) in Neonectria ditissima.
